Glycerophospholipid metabolism in Haloarcula quadrata

Class: Membrane lipid metabolism. Proteins placed by automatic annotation (unreviewed entries).

Member: sn-glycerol-1-phosphate dehydrogenase (EC 1.1.1.261). Genes: egsA (BDK61_1230, A0A495R3R0)
  sn-glycerol 1-phosphate + NAD(+) = dihydroxyacetone phosphate + NADH + H(+) [RHEA:21412]
  sn-glycerol 1-phosphate + NADP(+) = dihydroxyacetone phosphate + NADPH + H(+) [RHEA:21416]
Member: phosphoglycerol geranylgeranyltransferase (EC 2.5.1.41). Genes: BDK61_2773 (A0A495R858)
  sn-glycerol 1-phosphate + (2E,6E,10E)-geranylgeranyl diphosphate = sn-3-O-(geranylgeranyl)glycerol 1-phosphate + diphosphate [RHEA:23404]
Member: CDP-2,3-bis-(O-geranylgeranyl)-sn-glycerol synthase (EC 2.7.7.67). Genes: carS (BDK61_0069, A0A495R0W2)
  2,3-bis-O-(geranylgeranyl)-sn-glycerol 1-phosphate + CTP + H(+) = CDP-2,3-bis-O-(geranylgeranyl)-sn-glycerol + diphosphate [RHEA:25690]
